A KEGG organism pathway
Organism: Aeromonas allosaccharophila (Prokaryotes > Bacteria > other Gammaproteobacteria > Aeromonas)
Derived from the reference map by orthology, which does not show that the pathway is active here.

## Genes
htpG (I6G90_03605): molecular chaperone HtpG [K04079]
I6G90_08530: Hsp20 family protein [K13993]

This pathway is Protein processing in endoplasmic reticulum - Aeromonas allosaccharophila.
KEGG pathway aall04141
Class: Genetic Information Processing > Folding, sorting and degradation
